Gut microbiome atlas model msp_1385: Glutathione metabolism
Organism: unclassified Blautia (metagenomic species pangenome msp_1385)
3 reactions.
The model file names no subsystems; reactions are grouped by the subsystem or pathway that their identifiers have in BiGG, VMH, KEGG or MetaCyc, so a group may be only a fragment of its pathway.

1. Isocitrate:NADP+ oxidoreductase (decarboxylating) (rxn00198), EC 1.1.1.42
   NADP + Isocitrate => NADPH + CO2 + 2-Oxoglutarate  (cytosol)

2. glutathione hydralase (periplasmic) (rxn00350), EC 2.3.2.2, 3.4.11.4
   H2O + GSH <=> L-Glutamate + Cys-Gly  (cytosol)

3. membrane alanyl aminopeptidase (rxn00650), EC 3.4.11.2, 3.4.11.1, 3.4.11.23, 3.4.13.3
   H2O + Cys-Gly <=> Glycine + L-Cysteine  (cytosol)